Organism: Arachis duranensis

Inferred computationally, by protein orthology, from the curated rice pathway; names of forms and residue numbers follow that pathway's proteins.

Steps:

Step 1: 3-phosphoshikimate 1-carboxyvinyltransferase
IPPP + FAPP → geranylgeranyl diphosphate + PPi
Location: plastid stroma
Enzyme or catalyst: 3-phosphoshikimate 1-carboxyvinyltransferase, geranylgeranyl diphosphate synthase activity (EC 2.5.1.29)
Where:
  IPPP = isopentenyl diphosphate(3-)
  FAPP = 2-trans,6-trans-farnesyl diphosphate(3-)
  geranylgeranyl diphosphate = 2-trans,6-trans,10-trans-geranylgeranyl diphosphate
  3-phosphoshikimate 1-carboxyvinyltransferase = any of Aradu.J4C77, Homologues of 3-phosphoshikimate 1-carboxyvinyltransferase (LOC_OS01G53600.1)
  Homologues of 3-phosphoshikimate 1-carboxyvinyltransferase (LOC_OS01G53600.1) = any of Aradu.H6FXW, Aradu.XCU05

Members (3): Aradu.H6FXW, Aradu.J4C77, Aradu.XCU05

Name of the pathway: Geranylgeranyldiphosphate biosynthesis II (plastidic)
Plant Reactome R-ADU-1119545; GO: geranylgeranyl diphosphate biosynthetic process (GO:0033386)

Parent pathway: Secondary metabolism